A KEGG organism pathway
Organism: Achromobacter insolitus (Prokaryotes > Bacteria > Betaproteobacteria > Achromobacter)
Genes are placed on KEGG's reference pathway by orthology. The organism may not use every step.

[Reaction sequence 1 (genes listed for only part of it)]
1. Phenylacetic acid => Phenylacetyl-CoA. ATP + Phenylacetic acid + CoA <=> AMP + Diphosphate + Phenylacetyl-CoA (R02539, EC 6.2.1.30). Catalysed by phenylacetate-CoA ligase: BUW96_17525.
2. Phenylacetyl-CoA => 2-(1,2-Epoxy-1,2-dihydrophenyl)acetyl-CoA. Phenylacetyl-CoA + Oxygen + NADPH + H+ <=> 2-(1,2-Epoxy-1,2-dihydrophenyl)acetyl-CoA + H2O + NADP+ (R09838, EC 1.14.13.149). Catalysed by ring-1,2-phenylacetyl-CoA epoxidase subunit PaaA: BUW96_17565; ring-1,2-phenylacetyl-CoA epoxidase subunit PaaB: BUW96_17560; ring-1,2-phenylacetyl-CoA epoxidase subunit PaaC: BUW96_17555; ring-1,2-phenylacetyl-CoA epoxidase subunit PaaD: BUW96_17550; ring-1,2-phenylacetyl-CoA epoxidase subunit PaaE: BUW96_17545.
3. 2-(1,2-Epoxy-1,2-dihydrophenyl)acetyl-CoA <=> 2-Oxepin-2(3H)-ylideneacetyl-CoA (R09837, EC 5.3.3.18). Catalysed by 2-(1,2-epoxy-1,2-dihydrophenyl)acetyl-CoA isomerase: BUW96_09230, BUW96_21205, BUW96_17535, BUW96_13540.
4. 2-Oxepin-2(3H)-ylideneacetyl-CoA => 3-Oxo-5,6-dehydrosuberyl-CoA semialdehyde. Reaction R09836. No gene is listed for this step.
5. 3-Oxo-5,6-dehydrosuberyl-CoA semialdehyde => 3-Oxo-5,6-dehydrosuberyl-CoA. Reaction R09820. No gene is listed for this step.
6. 3-Oxo-5,6-dehydrosuberyl-CoA => 5-Carboxy-2-pentenoyl-CoA. 3-Oxo-5,6-dehydrosuberyl-CoA + CoA <=> 5-Carboxy-2-pentenoyl-CoA + Acetyl-CoA (R09839, EC 2.3.1.223). Catalysed by 2-(1,2-epoxy-1,2-dihydrophenyl)acetyl-CoA isomerase: BUW96_09230, BUW96_21205, BUW96_17535, BUW96_13540.
7. 5-Carboxy-2-pentenoyl-CoA => (3S)-3-Hydroxyadipyl-CoA. 5-Carboxy-2-pentenoyl-CoA + H2O <=> (3S)-3-Hydroxyadipyl-CoA (R06942, EC 4.2.1.17). Catalysed by enoyl-CoA hydratase: BUW96_27625.
8. (3S)-3-Hydroxyadipyl-CoA => 3-Oxoadipyl-CoA. (3S)-3-Hydroxyadipyl-CoA + NAD+ <=> 3-Oxoadipyl-CoA + NADH + H+ (R06941, EC 1.1.1.157). Catalysed by 3-hydroxybutyryl-CoA dehydrogenase: BUW96_01835, BUW96_02575, BUW96_10715, BUW96_23170, BUW96_27810.
9. 3-Oxoadipyl-CoA => Succinyl-CoA. Reaction R00829. No gene is listed for this step.

[Reaction sequence 2 (genes listed for only part of it)]
1. trans-Cinnamate => cis-3-(3-Carboxyethenyl)-3,5-cyclohexadiene-1,2-diol. trans-Cinnamate + Oxygen + NADH + H+ <=> cis-3-(3-Carboxyethenyl)-3,5-cyclohexadiene-1,2-diol + NAD+ (R06783, EC 1.14.12.19). Catalysed by 3-phenylpropionate/trans-cinnamate dioxygenase ferredoxin reductase component: BUW96_02630, BUW96_09060, BUW96_19785; 3-phenylpropionate/trans-cinnamate dioxygenase ferredoxin component: BUW96_02635.
2. cis-3-(3-Carboxyethenyl)-3,5-cyclohexadiene-1,2-diol => trans-2,3-Dihydroxycinnamate. Reaction R06785. No gene is listed for this step.
3. From the substrate of step 1: trans-Cinnamate => trans-3-Hydroxycinnamate. Reaction R06781. No gene is listed for this step.
4. trans-3-Hydroxycinnamate => trans-2,3-Dihydroxycinnamate. trans-3-Hydroxycinnamate + Oxygen + NADH + H+ <=> trans-2,3-Dihydroxycinnamate + H2O + NAD+ (R06787, EC 1.14.13.127). Catalysed by 3-(3-hydroxy-phenyl)propionate hydroxylase: BUW96_05370, BUW96_03325, BUW96_16675, BUW96_21370.
5. trans-2,3-Dihydroxycinnamate => 2-Hydroxy-6-ketononatrienedioate. Reaction R06788. No gene is listed for this step.
6. 2-Hydroxy-6-ketononatrienedioate => 2-Hydroxy-2,4-pentadienoate. Reaction R06789. No gene is listed for this step.
7. 2-Hydroxy-2,4-pentadienoate => 4-Hydroxy-2-oxopentanoate. 2-Hydroxy-2,4-pentadienoate + H2O <=> 4-Hydroxy-2-oxopentanoate (R02601, EC 4.2.1.80). Catalysed by 2-keto-4-pentenoate hydratase: BUW96_12470, BUW96_13400.
8. 4-Hydroxy-2-oxopentanoate => Acetaldehyde. Acetaldehyde + Pyruvate <=> 4-Hydroxy-2-oxopentanoate (R00750, EC 4.1.3.39). Catalysed by 4-hydroxy 2-oxovalerate aldolase: BUW96_12460.
9. Acetaldehyde <=> Acetyl-CoA. Acetaldehyde + CoA + NAD+ <=> Acetyl-CoA + NADH + H+ (R00228, EC 1.2.1.10). Catalysed by acetaldehyde dehydrogenase: BUW96_12465.

[Further reactions]
- 3-(3-Hydroxyphenyl)propanoic acid => 3-(2,3-Dihydroxyphenyl)propanoate. 3-(3-Hydroxyphenyl)propanoic acid + Oxygen + NADH + H+ <=> 3-(2,3-Dihydroxyphenyl)propanoate + H2O + NAD+ (R06786, EC 1.14.13.127). Catalysed by 3-(3-hydroxy-phenyl)propionate hydroxylase: BUW96_05370, BUW96_03325, BUW96_16675, BUW96_21370.
- Phenylpropanoate => cis-3-(Carboxy-ethyl)-3,5-cyclo-hexadiene-1,2-diol. Phenylpropanoate + Oxygen + NADH + H+ <=> cis-3-(Carboxy-ethyl)-3,5-cyclo-hexadiene-1,2-diol + NAD+ (R06782, EC 1.14.12.19). Catalysed by 3-phenylpropionate/trans-cinnamate dioxygenase ferredoxin reductase component: BUW96_02630, BUW96_09060, BUW96_19785; 3-phenylpropionate/trans-cinnamate dioxygenase ferredoxin component: BUW96_02635.
- Phenylacetyl-CoA => Phenylacetic acid. Phenylacetyl-CoA + H2O <=> Phenylacetic acid + CoA (R09840, EC 3.1.2.-). Catalysed by acyl-CoA thioesterase: BUW96_17530.
- Phenylpyruvate <=> L-Phenylalanine. L-Phenylalanine + 2-Oxoglutarate <=> Phenylpyruvate + L-Glutamate (R00694, EC 2.6.1.1, 2.6.1.57, 2.6.1.9). Catalysed by aspartate aminotransferase: BUW96_22790; histidinol-phosphate aminotransferase: BUW96_01255, BUW96_26705, BUW96_17810; aromatic-amino-acid transaminase: BUW96_09310.
- D-Phenylalanine => Phenylpyruvate. D-Phenylalanine + H2O + Quinone <=> Phenylpyruvate + Ammonia + Hydroquinone (R01374, EC 1.4.5.1). Catalysed by D-amino-acid dehydrogenase: BUW96_01130, BUW96_02115, BUW96_10725, BUW96_07200, BUW96_16070.
- Phenylpyruvate => 2-Hydroxyphenylacetate. Phenylpyruvate + Oxygen <=> 2-Hydroxyphenylacetate + CO2 (R01372, EC 1.13.11.27). Catalysed by 4-hydroxyphenylpyruvate dioxygenase: BUW96_21770.
- D-Phenylalanine <=> Phenylpyruvate. D-Phenylalanine + 2-Oxoglutarate <=> Phenylpyruvate + D-Glutamate (R01582, EC 2.6.1.21). Catalysed by D-alanine transaminase: BUW96_08945, BUW96_24615.
- 2-Phenylacetamide => Phenylacetic acid. 2-Phenylacetamide + H2O <=> Phenylacetic acid + Ammonia (R02540, EC 3.5.1.4). Catalysed by amidase: BUW96_00700, BUW96_02750, BUW96_07410, BUW96_08120, BUW96_26575, BUW96_13105, amiE (BUW96_27585), BUW96_15805.

This pathway is Phenylalanine metabolism - Achromobacter insolitus.
KEGG pathway ais00360
Class: Metabolism > Amino acid metabolism
